Ether lipid metabolism - Brachyistius frenatus (kelp perch)
KEGG pathway bfre00565
Organism: Brachyistius frenatus (kelp perch) (Eukaryotes > Animals > Fishes > other Teleostei)
Genes are placed on KEGG's reference pathway by orthology. The organism may not use every step.
Class: Metabolism > Lipid metabolism

Sulfoglycolipids biosynthesis, ceramide/1-alkyl-2-acylglycerol => sulfatide/seminolipid (module M00067, complete in this genome):
1. N-Acylsphingosine => Galactosylceramide. UDP-alpha-D-galactose + N-Acylsphingosine <=> UDP + Galactosylceramide (R01500, EC 2.4.1.47). Catalysed by ceramide galactosyltransferase: ugt8 (138620367).
2. Galactosylceramide => Sulfatide. 3'-Phosphoadenylyl sulfate + Galactosylceramide <=> Adenosine 3',5'-bisphosphate + Sulfatide (R04017, EC 2.8.2.11). Catalysed by galactosylceramide sulfotransferase: gal3st1a (138627295), gal3st1b (138629854), 138630015.
3. New starting compound: 1-Alkyl-2-acylglycerol => Galactosyl-1-alkyl-2-acylglycerol. 1-Alkyl-2-acylglycerol + UDP-alpha-D-galactose <=> Galactosyl-1-alkyl-2-acylglycerol + UDP (R10804, EC 2.4.1.47). Catalysed by ceramide galactosyltransferase: ugt8.
4. Galactosyl-1-alkyl-2-acylglycerol => Seminolipid. 3'-Phosphoadenylyl sulfate + Galactosyl-1-alkyl-2-acylglycerol <=> Adenosine 3',5'-bisphosphate + Seminolipid (R10805, EC 2.8.2.11). Catalysed by galactosylceramide sulfotransferase: gal3st1a, gal3st1b, 138630015.

Further reactions:
  1-(1-Alkenyl)-sn-glycero-3-phosphocholine => sn-Glycero-3-phosphocholine. 1-(1-Alkenyl)-sn-glycero-3-phosphocholine + H2O <=> Aldehyde + sn-Glycero-3-phosphocholine (R02745, EC 3.3.2.2). Catalysed by alkenylglycerophosphocholine hydrolase: tmem86a (138622810), tmem86b (138627731).
  sn-Glycero-3-phosphoethanolamine => 1-(1-Alkenyl)-sn-glycero-3-phosphoethanolamine. 1-(1-Alkenyl)-sn-glycero-3-phosphoethanolamine + H2O <=> Aldehyde + sn-Glycero-3-phosphoethanolamine (R03415, EC 3.3.2.2). Catalysed by alkenylglycerophosphocholine hydrolase: tmem86a, tmem86b.
  1-(1-Alkenyl)-sn-glycero-3-phosphoethanolamine => O-1-Alk-1-enyl-2-acyl-sn-glycero-3-phosphoethanolamine. Acyl-CoA + 1-(1-Alkenyl)-sn-glycero-3-phosphoethanolamine <=> CoA + O-1-Alk-1-enyl-2-acyl-sn-glycero-3-phosphoethanolamine (R04413, EC 2.3.1.121). Catalysed by lysophospholipid acyltransferase: lpcat4 (138626381).
  O-1-Alk-1-enyl-2-acyl-sn-glycero-3-phosphoethanolamine => 1-(1-Alkenyl)-sn-glycero-3-phosphoethanolamine. O-1-Alk-1-enyl-2-acyl-sn-glycero-3-phosphoethanolamine + H2O <=> 1-(1-Alkenyl)-sn-glycero-3-phosphoethanolamine + Carboxylate (R07379, EC 3.1.1.4). Catalysed by secretory phospholipase A2: pla2g12a (138615606), pla2g12b (138616112), 138621521, pla2g3 (138622174), 138624670, 138625624, 138625676, proca1 (138628966), pla2g10 (138630406), 138634647; phospholipase B1, membrane-associated: 138625937, 138626706, 138630231; cytosolic phospholipase A2: pla2g4ab (138632500), 138634577, pla2g4f.2 (138635511); calcium-independent phospholipase A2: pla2g6 (138615767); HRAS-like suppressor 3: 138618619, 138633371, plaat1l (138633840).
  1-(1-Alkenyl)-sn-glycero-3-phosphoethanolamine => 1-(1-Alkenyl)-sn-glycerol. 1-(1-Alkenyl)-sn-glycero-3-phosphoethanolamine + H2O <=> 1-(1-Alkenyl)-sn-glycerol + Ethanolamine phosphate (R07380, EC 3.1.4.-). Catalysed by ectonucleotide pyrophosphatase/phosphodiesterase family member 6: enpp6 (138632975).
  1-(1-Alkenyl)-sn-glycero-3-phosphoethanolamine => 1-(1-Alkenyl)-sn-glycero-3-phosphate. 1-(1-Alkenyl)-sn-glycero-3-phosphoethanolamine + H2O <=> 1-(1-Alkenyl)-sn-glycero-3-phosphate + Ethanolamine (R07388, EC 3.1.4.39). Catalysed by ectonucleotide pyrophosphatase/phosphodiesterase family member 2: enpp2 (138622944), enpp2l (138627743); lysophospholipase D: gdpd3a (138627683), gdpd1 (138634379).
  O-1-Alk-1-enyl-2-acyl-sn-glycero-3-phosphoethanolamine <=> 1-Alkenyl-2-acylglycerol. O-1-Alk-1-enyl-2-acyl-sn-glycero-3-phosphoethanolamine + CMP <=> 1-Alkenyl-2-acylglycerol + CDP-ethanolamine (R07384, EC 2.7.8.1). Catalysed by ethanolaminephosphotransferase: selenoi (138623567); choline/ethanolamine phosphotransferase: cept1b (138628287).
  O-1-Alk-1-enyl-2-acyl-sn-glycero-3-phosphoethanolamine => 2-Acyl-1-(1-alkenyl)-sn-glycero-3-phosphate. O-1-Alk-1-enyl-2-acyl-sn-glycero-3-phosphoethanolamine + H2O <=> 2-Acyl-1-(1-alkenyl)-sn-glycero-3-phosphate + Ethanolamine (R07385, EC 3.1.4.4). Catalysed by phospholipase D1/2: pld1b (138625748), pld1a (138627979), pld2 (138631451); phospholipase D3/4: pld7 (138628867), pld3 (138632582), 138632827.
  1-Alkyl-2-acetyl-sn-glycerol => 2-Acetyl-1-alkyl-sn-glycero-3-phosphocholine. CDP-choline + 1-Alkyl-2-acetyl-sn-glycerol <=> CMP + 2-Acetyl-1-alkyl-sn-glycero-3-phosphocholine (R04321, EC 2.7.8.2). Catalysed by diacylglycerol cholinephosphotransferase: chpt1 (138631083); choline/ethanolamine phosphotransferase: cept1b.
  2-Acetyl-1-alkyl-sn-glycero-3-phosphocholine => 1-Organyl-2-lyso-sn-glycero-3-phosphocholine. 2-Acetyl-1-alkyl-sn-glycero-3-phosphocholine + H2O <=> 1-Organyl-2-lyso-sn-glycero-3-phosphocholine + Acetate (R04452, EC 3.1.1.47). Catalysed by platelet-activating factor acetylhydrolase: pla2g7 (138623554); platelet-activating factor acetylhydrolase IB subunit alpha: 138615928; platelet-activating factor acetylhydrolase IB subunit beta/gamma: pafah1b2 (138622037), pafah1b3 (138624046).
  1-Organyl-2-lyso-sn-glycero-3-phosphocholine => 2-Acetyl-1-alkyl-sn-glycero-3-phosphocholine. Acetyl-CoA + 1-Organyl-2-lyso-sn-glycero-3-phosphocholine <=> CoA + 2-Acetyl-1-alkyl-sn-glycero-3-phosphocholine (R03437, EC 2.3.1.67). Catalysed by lysophosphatidylcholine acyltransferase / lyso-PAF acetyltransferase: lpcat2 (138616249), 138617866, lpcat1 (138623736); lysophospholipid acyltransferase: lpcat4.
  1-Organyl-2-lyso-sn-glycero-3-phosphocholine => 1-Radyl-2-acyl-sn-glycero-3-phosphocholine. Acyl-CoA + 1-Organyl-2-lyso-sn-glycero-3-phosphocholine <=> CoA + 1-Radyl-2-acyl-sn-glycero-3-phosphocholine (R03438, EC 2.3.1.23). Catalysed by lysophosphatidylcholine acyltransferase / lyso-PAF acetyltransferase: lpcat2, 138617866, lpcat1.
  1-Radyl-2-acyl-sn-glycero-3-phosphocholine => 1-Organyl-2-lyso-sn-glycero-3-phosphocholine. 1-Radyl-2-acyl-sn-glycero-3-phosphocholine + H2O <=> 1-Organyl-2-lyso-sn-glycero-3-phosphocholine + Carboxylate (R07387, EC 3.1.1.4). Catalysed by secretory phospholipase A2: pla2g12a, pla2g12b, 138621521, pla2g3, 138624670, 138625624, 138625676, proca1, pla2g10, 138634647; phospholipase B1, membrane-associated: 138625937, 138626706, 138630231; cytosolic phospholipase A2: pla2g4ab, 138634577, pla2g4f.2; calcium-independent phospholipase A2: pla2g6; HRAS-like suppressor 3: 138618619, 138633371, plaat1l.
  2-Acyl-1-alkyl-sn-glycero-3-phosphate => 1-Alkyl-2-acylglycerol. 2-Acyl-1-alkyl-sn-glycero-3-phosphate + H2O <=> 1-Alkyl-2-acylglycerol + Orthophosphate (R04162, EC 3.1.3.4). Catalysed by phospholipid phosphatase: plpp2b (138618964), 138630317, plpp1a (138635489).
  1-Alkyl-2-acylglycerol => 1-Alkyl-2-acylglycerophosphoethanolamine. CDP-ethanolamine + 1-Alkyl-2-acylglycerol <=> CMP + 1-Alkyl-2-acylglycerophosphoethanolamine (R06364, EC 2.7.8.1). Catalysed by ethanolaminephosphotransferase: selenoi; choline/ethanolamine phosphotransferase: cept1b.
  1-Alkyl-2-acylglycerophosphoethanolamine => O-1-Alk-1-enyl-2-acyl-sn-glycero-3-phosphoethanolamine. 1-Alkyl-2-acylglycerophosphoethanolamine + 2 Ferrocytochrome b5 + Oxygen + 2 H+ <=> O-1-Alk-1-enyl-2-acyl-sn-glycero-3-phosphoethanolamine + 2 Ferricytochrome b5 + 2 H2O (R04571, EC 1.14.19.77). Catalysed by plasmanylethanolamine desaturase: peds1b (138624238), peds1a (138631742).
  1-Alkyl-2-acylglycerol => 1-Radyl-2-acyl-sn-glycero-3-phosphocholine. 1-Alkyl-2-acylglycerol + CDP-choline <=> 1-Radyl-2-acyl-sn-glycero-3-phosphocholine + CMP (R07389, EC 2.7.8.2). Catalysed by diacylglycerol cholinephosphotransferase: chpt1; choline/ethanolamine phosphotransferase: cept1b.
  Acylglycerone phosphate => O-Alkylglycerone phosphate. Acylglycerone phosphate + Long-chain alcohol <=> O-Alkylglycerone phosphate + Long-chain acid anion (R04311, EC 2.5.1.26). Catalysed by alkyldihydroxyacetonephosphate synthase: agps (138623221).

Modules complete in this genome:
  Sulfoglycolipids biosynthesis, ceramide/1-alkyl-2-acylglycerol => sulfatide/seminolipid (M00067)
